Pathway: Integrated stress response (ISR) signaling pathway - Stigmatella aurantiaca
KEGG pathway sur04156
Organism: Stigmatella aurantiaca (Prokaryotes > Bacteria > Myxococcota > Stigmatella)
The steps and any description are KEGG's general ones. This genome's genes are matched to them by orthology.
Class: Cellular Processes > Cell growth and death

Genes:
STAUR_2160: Heat shock protein HtpG [K04079]
htpG (STAUR_6756): Chaperone protein HtpG [K04079]
STAUR_4077: tRNA-Met [K14230]
STAUR_4078: tRNA-Met [K14230]
STAUR_4776: tRNA-Met [K14230]
STAUR_5956: tRNA-Met [K14230]
STAUR_0800: DnaK family protein [K04043]
dnaK (STAUR_1229): Chaperone protein DnaK [K04043]
STAUR_1289: Heat shock protein, Hsp70 family protein [K04043]
STAUR_3503: Heat shock protein 70 family protein [K04043]
STAUR_3630: Chaperone protein DnaK [K04043]
stkA (STAUR_3998): StkA protein [K04043]
STAUR_4324: Heat shock protein Hsp70 family protein [K04043]
STAUR_4512: Chaperone protein DnaK [K04043]
STAUR_5538: Chaperone protein DnaK-like protein [K04043]
STAUR_6470: Heat shock protein Hsp70 family protein [K04043]
groL (STAUR_4821): 60 kDa chaperonin, GroEL protein [K04077; EC 5.6.1.7]
groL2 (STAUR_5685): 60 kDa chaperonin, GroEL protein 2 [K04077; EC 5.6.1.7]
